Pathway: Methane metabolism - Acetivibrio clariflavus
KEGG pathway ccl00680
Organism: Acetivibrio clariflavus (Prokaryotes > Bacteria > Clostridia > Acetivibrio)
Genes are placed on KEGG's reference pathway by orthology. The organism may not use every step.
Class: Metabolism > Energy metabolism

[Serine biosynthesis, glycerate-3P => serine (module M00020, complete in this genome)]
1. 3-Phospho-D-glycerate => 3-Phosphonooxypyruvate. 3-Phospho-D-glycerate + NAD+ <=> 3-Phosphonooxypyruvate + NADH + H+ (R01513, EC 1.1.1.95). Catalysed by D-3-phosphoglycerate dehydrogenase / 2-oxoglutarate reductase: Clocl_3331.
2. 3-Phosphonooxypyruvate => O-Phospho-L-serine. O-Phospho-L-serine + 2-Oxoglutarate <=> 3-Phosphonooxypyruvate + L-Glutamate (R04173, EC 2.6.1.52). Catalysed by phosphoserine aminotransferase: Clocl_3224.
3. O-Phospho-L-serine => L-Serine. O-Phospho-L-serine + H2O <=> L-Serine + Orthophosphate (R00582, EC 3.1.3.3). Catalysed by phosphoserine phosphatase: Clocl_1853.

[Formaldehyde assimilation, ribulose monophosphate pathway (module M00345, partly present)]
1. D-Ribulose 5-phosphate + Formaldehyde => D-arabino-Hex-3-ulose 6-phosphate. Reaction R05338. No gene is listed for this step.
2. D-arabino-Hex-3-ulose 6-phosphate => D-Fructose 6-phosphate. Reaction R05339. No gene is listed for this step.
3. D-Fructose 6-phosphate => D-Fructose 1,6-bisphosphate. ATP + D-Fructose 6-phosphate <=> ADP + D-Fructose 1,6-bisphosphate (R00756, EC 2.7.1.11). Catalysed by 6-phosphofructokinase 1: Clocl_2229; ATP-dependent phosphofructokinase / diphosphate-dependent phosphofructokinase: Clocl_1150, Clocl_3109.
4. D-Fructose 1,6-bisphosphate <=> D-Glyceraldehyde 3-phosphate. D-Fructose 1,6-bisphosphate <=> Glycerone phosphate + D-Glyceraldehyde 3-phosphate (R01068, EC 4.1.2.13). Catalysed by fructose-bisphosphate aldolase, class II: Clocl_3108.

[Further reactions]
  Glycine => L-Serine. 5,10-Methylenetetrahydrofolate + Glycine + H2O <=> Tetrahydrofolate + L-Serine (R00945, EC 2.1.2.1). Catalysed by glycine hydroxymethyltransferase: Clocl_1445, Clocl_2938.
  2-Phospho-D-glycerate <=> Phosphoenolpyruvate. 2-Phospho-D-glycerate <=> Phosphoenolpyruvate + H2O (R00658, EC 4.2.1.11). Catalysed by enolase 1/2/3: Clocl_1193.
  Acetate <=> Acetyl phosphate. ATP + Acetate <=> ADP + Acetyl phosphate (R00315, EC 2.7.2.1). Catalysed by acetate kinase: Clocl_2523.
  Acetyl phosphate <=> Acetyl-CoA. Acetyl-CoA + Orthophosphate <=> CoA + Acetyl phosphate (R00230, EC 2.3.1.8). Catalysed by phosphate acetyltransferase: Clocl_2524.
  Acetate <=> Acetyl-CoA. ATP + Acetate + CoA <=> AMP + Diphosphate + Acetyl-CoA (R00235, EC 6.2.1.1). Catalysed by acetyl-CoA synthetase: Clocl_2592.
  Dimethylamine => 2-(Methylthio)ethanesulfonate. Dimethylamine + Coenzyme M <=> 2-(Methylthio)ethanesulfonate + Methylamine (R09999, EC 2.1.1.247, 2.1.1.249). Catalysed by dimethylamine corrinoid protein: Clocl_2304, Clocl_2711.
  Methanol => 2-(Methylthio)ethanesulfonate. Methanol + Coenzyme M <=> 2-(Methylthio)ethanesulfonate + H2O (R09098, EC 2.1.1.90). Catalysed by methanol---5-hydroxybenzimidazolylcobamide Co-methyltransferase: Clocl_0783.
  CO2 <=> CO. CO + H2O + 2 Oxidized ferredoxin <=> CO2 + 2 Reduced ferredoxin + 2 H+ (R07157, EC 1.2.7.4). Catalysed by anaerobic carbon-monoxide dehydrogenase catalytic subunit: Clocl_0520, Clocl_0806.
  L-Serine => 5,10-Methylenetetrahydromethanopterin. L-Serine + 5,6,7,8-Tetrahydromethanopterin <=> 5,10-Methylenetetrahydromethanopterin + Glycine + H2O (R09099, EC 2.1.2.1). Catalysed by glycine hydroxymethyltransferase: Clocl_1445, Clocl_2938.
  2-Phospho-D-glycerate <=> 3-Phospho-D-glycerate (R01518, EC 5.4.2.12). Catalysed by 2,3-bisphosphoglycerate-independent phosphoglycerate mutase: Clocl_1155, Clocl_4004; 2,3-bisphosphoglycerate-independent phosphoglycerate mutase: Clocl_2260.
  Formate => CO2. Formate + NAD+ <=> H+ + CO2 + NADH (R00519, EC 1.17.1.9). Catalysed by formate dehydrogenase major subunit: Clocl_3357.
  Acetyl-CoA => Pyruvate. 2 Reduced ferredoxin + Acetyl-CoA + CO2 + 2 H+ <=> 2 Oxidized ferredoxin + Pyruvate + CoA (R01196, EC 1.2.7.1). Catalysed by pyruvate ferredoxin oxidoreductase alpha subunit: Clocl_2720; pyruvate ferredoxin oxidoreductase beta subunit: Clocl_2719; pyruvate ferredoxin oxidoreductase delta subunit: Clocl_2721; pyruvate ferredoxin oxidoreductase gamma subunit: Clocl_2722.
  Pyruvate => Phosphoenolpyruvate. ATP + Pyruvate + H2O <=> AMP + Phosphoenolpyruvate + Orthophosphate (R00199, EC 2.7.9.2). Catalysed by pyruvate, water dikinase: Clocl_0927.

[Modules complete in this genome]
  Serine biosynthesis, glycerate-3P => serine (M00020)
